Organism: Arabidopsis thaliana

Receptors in cell-cell communication lists:
- FAAH (Fatty acid amide hydrolase): listed by PlantPhoneDB; from STRING

Ligand: AT5G44390